# Protein biosynthesis > ribosome biogenesis > large ribosomal subunit (LSU) > LSU processome > pre-60S ribosomal subunit nuclear assembly > PES-BOP1-WDR12 (PeBoW) complex > component WDR12

Organism: Malus domestica
Source: MapMan bin assignment (PLAZA 5.0)

Genes assigned to this bin (2):
- MD09G1066100
- MD17G1058800

Identifier: 17.1.2.2.1.10.3
Parent bin: Protein biosynthesis > ribosome biogenesis > large ribosomal subunit (LSU) > LSU processome > pre-60S ribosomal subunit nuclear assembly > PES-BOP1-WDR12 (PeBoW) complex
